One subsystem of EMBL GEMs Paenibacillus chitinolyticus NBRC 15660, a genome-scale metabolic model of Paenibacillus chitinolyticus NBRC 15660: 10 reactions and 2 genes.
The model file names no subsystems; reactions are grouped by the subsystem or pathway that their identifiers have in BiGG, VMH, KEGG or MetaCyc, so a group may be only a fragment of its pathway.

1. 3-methylbutanoic acid transport via diffusion (extracellular to periplasm)
   3-Methylbutanoic acid [extracellular space] ⇌ 3-Methylbutanoic acid [periplasm]
   Genes: motB

2. Arsenate transporter (extracellular to periplasm)
   Arsenate [extracellular space] ⇌ Arsenate [periplasm]
   Genes: motB

3. Benzoate transport via diffusion (extracellular to periplasm)
   Benzoate [extracellular space] ⇌ Benzoate [periplasm]
   Genes: motB

4. Cromate transport via diffusion (extracellular to periplasm)
   Chromate [extracellular space] ⇌ Chromate [periplasm]
   Genes: motB

5. Guanine transport via diffusion (extracellular to periplasm)
   Guanine [extracellular space] ⇌ Guanine [periplasm]
   Genes: motB

6. 4-hydroxyphenylacetate transport via diffusion (extracellular to periplasm)
   4-Hydroxyphenylacetate [extracellular space] ⇌ 4-Hydroxyphenylacetate [periplasm]
   Genes: PC41400_RS08695

7. Isobutyrate transport via diffusion (extracellular to periplasm)
   Isobutyrate [extracellular space] ⇌ Isobutyrate [periplasm]
   Genes: motB

8. L-cysteate transport via ABC system  (extracellular to periplasm)
   L-Cysteate [extracellular space] ⇌ L-Cysteate [periplasm]
   Genes: motB

9. Protoheme transport irreversible out via diffusion (periplasm to extracellular)
   Protoheme [periplasm] → Protoheme [extracellular space]

10. Toluene  outer membrane porin transport
   Toluene [extracellular space] ⇌ Toluene [periplasm]
   Genes: motB

Genes: motB, PC41400_RS08695

Subsystem: Transport, Outer Membrane